Glycolysis in Tepidibacillus decaturensis

Class: Carbohydrate degradation. Proteins placed by automatic annotation (unreviewed entries).

Sub-pathway: D-glyceraldehyde 3-phosphate and glycerone phosphate from D-glucose
Step 2 of 4: glucose-6-phosphate isomerase (EC 5.3.1.9). Genes: pgi (U473_00770, A0A135L161)
  alpha-D-glucose 6-phosphate = beta-D-fructose 6-phosphate [RHEA:11816]
Step 3 of 4: 6-phosphofructokinase (EC 2.7.1.11). Genes: pfkA (U473_01330, A0A135L1E4)
  beta-D-fructose 6-phosphate + ATP = beta-D-fructose 1,6-bisphosphate + ADP + H(+) [RHEA:16109]

Sub-pathway: D-glyceraldehyde 3-phosphate from glycerone phosphate
Step 1 of 1: triose-phosphate isomerase (EC 5.3.1.1). Genes: tpiA (U473_10415, A0A135L5W6)
  D-glyceraldehyde 3-phosphate = dihydroxyacetone phosphate [RHEA:18585]

Sub-pathway: pyruvate from D-glyceraldehyde 3-phosphate
Step 3 of 5: phosphoglycerate mutase (2,3-diphosphoglycerate-dependent) (EC 5.4.2.11); phosphoglycerate mutase (2,3-diphosphoglycerate-independent) (EC 5.4.2.12). Genes: gpmI (U473_10410, A0A135L5T8)
  (2R)-2-phosphoglycerate = (2R)-3-phosphoglycerate [RHEA:15901]
Step 4 of 5: phosphopyruvate hydratase (EC 4.2.1.11). Genes: eno (U473_10405, A0A135L5T6)
  (2R)-2-phosphoglycerate = phosphoenolpyruvate + H2O [RHEA:10164]
Step 5 of 5: pyruvate kinase (EC 2.7.1.40). Genes: U473_01335 (A0A135L1H1)
  pyruvate + ATP = phosphoenolpyruvate + ADP + H(+) [RHEA:18157]
